Organism: Homo sapiens

Components:
- FIGNL1 (Fidgetin-like protein 1, UniProt Q6PIW4)
- NAPRT (Nicotinate phosphoribosyltransferase, UniProt Q6XQN6)
- KYAT3 (Kynurenine--oxoglutarate transaminase 3, UniProt Q6YP21)
- CIART (Circadian-associated transcriptional repressor, UniProt Q8N365)
- RBP7 (Retinoid-binding protein 7, UniProt Q96R05)

hu.MAP: huMAP3_10834.1
Evidence: machine learning method evidence used in automatic assertion (ECO:0008004)

Complex: Predicted complex CIART-FIGNL1-KYAT3-NAPRT and others
Complex Portal accession: CPX-20163